Organism: Rhizobium favelukesii. Proteins placed by automatic annotation (unreviewed entries).

Sub-pathway: L-ectoine from L-aspartate 4-semialdehyde
Step 1 of 3: diaminobutyrate--2-oxoglutarate transaminase (EC 2.6.1.76). Genes: LPU83_pLPU83b_0206 (W6RIQ4), ectB (LPU83_pLPU83b_0396, W6S1Q5)
  L-2,4-diaminobutanoate + 2-oxoglutarate = L-aspartate 4-semialdehyde + L-glutamate [RHEA:11160]

Pathway: ectoine biosynthesis (amine and polyamine biosynthesis) in Rhizobium favelukesii.
